# Quorum sensing - Desulfoglaeba alkanexedens
KEGG pathway dax02024
Organism: Desulfoglaeba alkanexedens (Prokaryotes > Bacteria > Thermodesulfobacteriota > Desulfoglaeba)
Derived from the reference map by orthology, which does not show that the pathway is active here.
Class: Cellular Processes > Cellular community - prokaryotes

Genes
trpE (FDQ92_10440): anthranilate synthase component I [K01657; EC 4.1.3.27]
FDQ92_10445: aminodeoxychorismate/anthranilate synthase component II [K01658; EC 4.1.3.27]
FDQ92_10535: sigma-54-dependent Fis family transcriptional regulator [K07715]
FDQ92_13840: ABC transporter substrate-binding protein [K01999]
FDQ92_01630: ABC transporter substrate-binding protein [K01999]
FDQ92_02585: ABC transporter substrate-binding protein [K01999]
FDQ92_13845: branched-chain amino acid ABC transporter permease [K01997]
FDQ92_01635: branched-chain amino acid ABC transporter permease [K01997]
FDQ92_13850: branched-chain amino acid ABC transporter permease [K01998]
FDQ92_01640: branched-chain amino acid ABC transporter permease [K01998]
FDQ92_13855: ABC transporter ATP-binding protein [K01995]
FDQ92_01645: ABC transporter ATP-binding protein [K01995]
FDQ92_13860: ABC transporter ATP-binding protein [K01996]
FDQ92_01650: ABC transporter ATP-binding protein [K01996]
FDQ92_10490: N-acyl homoserine lactonase family protein [K13075; EC 3.1.1.81]
FDQ92_06665: acyl--CoA ligase [K01897; EC 6.2.1.3]
FDQ92_10925: long-chain fatty acid--CoA ligase [K01897; EC 6.2.1.3]
FDQ92_08950: Crp/Fnr family transcriptional regulator [K10914]
ribD (FDQ92_10840): bifunctional diaminohydroxyphosphoribosylaminopyrimidine deaminase/5-amino-6-(5-phosphoribosylamino)uracil reductase RibD [K11752; EC 3.5.4.26, 1.1.1.193]
FDQ92_06880: efflux transporter outer membrane subunit [K18139]
FDQ92_07085: ABC transporter permease [K02033]
FDQ92_07080: ABC transporter permease [K02034]
FDQ92_01680: ABC transporter ATP-binding protein [K02031]
FDQ92_01685: dipeptide ABC transporter ATP-binding protein [K02032]
yidC (FDQ92_06380): membrane protein insertase YidC [K03217]
secE (FDQ92_01930): preprotein translocase subunit SecE [K03073]
secG (FDQ92_13310): preprotein translocase subunit SecG [K03075]
secY (FDQ92_01770): preprotein translocase subunit SecY [K03076]
yajC (FDQ92_01265): preprotein translocase subunit YajC [K03210]
secA (FDQ92_10815): preprotein translocase subunit SecA [K03070; EC 7.4.2.8]
ftsY (FDQ92_05975): signal recognition particle-docking protein FtsY [K03110]
FDQ92_13585: signal recognition particle protein [K03106; EC 3.6.5.4]
